# Carbon fixation pathways in prokaryotes - Klebsiella africana
KEGG pathway kar00720
Organism: Klebsiella africana (Prokaryotes > Bacteria > Enterobacteria > Klebsiella)
The steps and any description are KEGG's general ones. This genome's genes are matched to them by orthology.
Class: Metabolism > Energy metabolism

Carbon fixation is an important pathway for autotrophs living in various environments. Plants and cyanobacteria fix CO2 as organic compounds using solar energy mainly by the reductive pentose phosphate cycle (also called Calvin cycle, Calvin-Benson cycle, or Calvin-Benson-Bassham cycle). There are, at least, five additional carbon fixation pathways known to exist in autotrophic bacteria and archaea, which differ in reducing compounds, energy source, and oxygen sensitivity of enzymes. (i) The reductive citric acid cycle (Arnon-Buchanan cycle) is found in microaerophiles and anaerobes, such as green sulfur bacteria. In one complete turn of this cycle, four molecules of CO2 are fixed by the enzymes that are sensitive to oxygen, resulting in the production of one molecule of oxaloacetate, which is itself an intermediate of the cycle. (ii) The reductive acetyl-CoA pathway (Wood-Ljungdahl pathway) is found in strictly anaerobic bacteria and archaea (Proteobacteria, Planctomycetes, Spirochaetes, and Euryarchaeota), some of which are methane-forming. A bifunctional enzyme, carbon monoxide dehydrogenase/acetyl-CoA synthase, catalyzes the reactions from CO2 to CO and from CO2 to a methyl group, and then to generate acetyl-CoA. (iii) The 3-hydroxypropionate bicycle is found in some green non-sulphur bacteria of the family Chloroflexaceae. In one complete turn of this bicycle, three molecules of bicarbonate are converted into one molecule of pyruvate. In addition, this bicycle provides the secondary benefit of useful intermediates for biosynthesis: acetyl-CoA, glyoxylate, and succinyl-CoA. (iv) The hydroxypropionate-hydroxybutyrate cycle is found in aerobic Crenarchaeota, Acidianus, Metallosphaera, and Sulfolobales. Some of the intermediates and the carboxylation reactions are the same as in the 3-hydroxypropionate bicycle. One complete turn of this cycle generates two molecules of acetyl-CoA, one of which is reutilized in the the cycle and the other is removed for cell material biosynthesis. (v) The dicarboxylate-hydroxybutyrate cycle was named after its intermediates: succinate (a kind of dicarboxylate) and hydroxybutyrate. This cycle has been found only in Ignicoccus hospitals, a strictly anaerobic hyperthermophilic archaea. Recent genome study suggests that this cycle may exist in Desulfurococcales (to which Ignicoccus belongs) and Thermoproteales (a taxon close to the origin of archaea). The first half of the cycle, from acetyl-CoA to succinate-CoA, corresponds to the reductive citric acid cycle and the latter half of the cycle, from succinate-CoA to two molecules of acetyl-CoA, corresponds to the hydroxypropionate-hydroxybutyrate cycle.

Phosphate acetyltransferase-acetate kinase pathway, acetyl-CoA => acetate (module M00579, complete in this genome):
Step 1: Acetyl-CoA <=> Acetyl phosphate. Acetyl-CoA + Orthophosphate <=> CoA + Acetyl phosphate (R00230, EC 2.3.1.8). Catalysed by phosphate acetyltransferase: pta (LGL98_07345).
Step 2: Acetyl phosphate <=> Acetate. ATP + Acetate <=> ADP + Acetyl phosphate (R00315, EC 2.7.2.1). Catalysed by acetate kinase: ackA (LGL98_07350).

Reductive citrate cycle (Arnon-Buchanan cycle) (module M00173, partly present):
Step 1: Acetyl-CoA => Pyruvate. 2 Reduced ferredoxin + Acetyl-CoA + CO2 + 2 H+ <=> 2 Oxidized ferredoxin + Pyruvate + CoA (R01196, EC 1.2.7.1). Catalysed by pyruvate-ferredoxin/flavodoxin oxidoreductase: nifJ (LGL98_14040). Alternatively: Pyruvate + CoA + Oxidized flavodoxin <=> Acetyl-CoA + CO2 + Reduced flavodoxin (R10866, EC 1.2.8.1). Catalysed by pyruvate-ferredoxin/flavodoxin oxidoreductase: nifJ.
Step 2: Pyruvate => Phosphoenolpyruvate. ATP + Pyruvate + H2O <=> AMP + Phosphoenolpyruvate + Orthophosphate (R00199, EC 2.7.9.2). Catalysed by pyruvate, water dikinase: ppsA (LGL98_10155).
Step 3: Phosphoenolpyruvate => Oxaloacetate. Orthophosphate + Oxaloacetate <=> H2O + Phosphoenolpyruvate + CO2 (R00345, EC 4.1.1.31). Catalysed by phosphoenolpyruvate carboxylase: ppc (LGL98_24450).
Step 4: Oxaloacetate => (S)-Malate. (S)-Malate + NAD+ <=> Oxaloacetate + NADH + H+ (R00342, EC 1.1.1.37). Catalysed by malate dehydrogenase: mdh (LGL98_02415).
Step 5: (S)-Malate <=> Fumarate. (S)-Malate <=> Fumarate + H2O (R01082, EC 4.2.1.2). Catalysed by fumarate hydratase D: fumD (LGL98_10290); fumarate hydratase, class I: LGL98_13485, LGL98_13715; fumarate hydratase, class II: fumC (LGL98_13710).
Step 6: Fumarate <=> Succinate. Quinone + Succinate <=> Hydroquinone + Fumarate (R02164, EC 1.3.5.1). Catalysed by succinate dehydrogenase flavoprotein subunit: sdhA (LGL98_17625); succinate dehydrogenase iron-sulfur subunit: sdhB (LGL98_17620); succinate dehydrogenase cytochrome b subunit: sdhC (LGL98_17635); succinate dehydrogenase membrane anchor subunit: sdhD (LGL98_17630); succinate dehydrogenase flavoprotein subunit: frdA (LGL98_22920); succinate dehydrogenase iron-sulfur subunit: frdB (LGL98_22925); succinate dehydrogenase subunit C: frdC (LGL98_22930); succinate dehydrogenase subunit D: frdD (LGL98_22935).
Step 7: Succinate => Succinyl-CoA. ATP + Succinate + CoA <=> ADP + Orthophosphate + Succinyl-CoA (R00405, EC 6.2.1.5). Catalysed by succinyl-CoA synthetase alpha subunit: sucD (LGL98_17600); succinyl-CoA synthetase beta subunit: sucC (LGL98_17605).
Step 8: Succinyl-CoA => 2-Oxoglutarate. Reaction R01197. No gene is listed for this step.
Step 9: 2-Oxoglutarate => Isocitrate. Isocitrate + NADP+ <=> 2-Oxoglutarate + CO2 + NADPH + H+ (R00267, EC 1.1.1.42). Catalysed by isocitrate dehydrogenase: icd (LGL98_15490).
Step 10: Isocitrate => cis-Aconitate. Isocitrate <=> cis-Aconitate + H2O (R01900, EC 4.2.1.3). Catalysed by aconitate hydratase: acnA (LGL98_14620); aconitate hydratase 2 / 2-methylisocitrate dehydratase: acnB (LGL98_20815).
Step 11: cis-Aconitate => Citrate. Citrate <=> cis-Aconitate + H2O (R01325, EC 4.2.1.3). Catalysed by aconitate hydratase: acnA; aconitate hydratase 2 / 2-methylisocitrate dehydratase: acnB.
Step 12: Citrate => (3S)-Citryl-CoA. Reaction R01322. No gene is listed for this step.
Step 13: (3S)-Citryl-CoA => Oxaloacetate + Acetyl-CoA. Reaction R00354. No gene is listed for this step.

Further reactions:
* Acetyl-CoA => Malonyl-CoA. ATP + Acetyl-CoA + HCO3- <=> ADP + Orthophosphate + Malonyl-CoA (R00742, EC 6.4.1.2). Catalysed by acetyl-CoA carboxylase, biotin carboxylase subunit: accC (LGL98_02300); acetyl-CoA carboxylase carboxyl transferase subunit alpha: accA (LGL98_20425); acetyl-CoA carboxylase carboxyl transferase subunit beta: accD (LGL98_07220); acetyl-CoA carboxylase biotin carboxyl carrier protein: accB (LGL98_02305).
* Acetoacetyl-CoA => Acetyl-CoA. 2 Acetyl-CoA <=> CoA + Acetoacetyl-CoA (R00238, EC 2.3.1.9). Catalysed by acetyl-CoA C-acetyltransferase: LGL98_04275, LGL98_10625, LGL98_12570, LGL98_12710.
* CO2 => Formate. CO2 + Hydrogen <=> Formate (R12754, EC 1.17.98.5). Catalysed by formate dehydrogenase (hydrogenase) / hydrogen-dependent carbon dioxide reductase: fdhF (LGL98_10465), fdhF (LGL98_23270).
* 10-Formyltetrahydrofolate => 5,10-Methenyltetrahydrofolate. 5,10-Methenyltetrahydrofolate + H2O <=> 10-Formyltetrahydrofolate + H+ (R01655, EC 3.5.4.9). Catalysed by methylenetetrahydrofolate dehydrogenase (NADP+) / methenyltetrahydrofolate cyclohydrolase: folD (LGL98_18910).
* 5,10-Methenyltetrahydrofolate => 5,10-Methylenetetrahydrofolate. 5,10-Methylenetetrahydrofolate + NADP+ <=> 5,10-Methenyltetrahydrofolate + NADPH (R01220, EC 1.5.1.5). Catalysed by methylenetetrahydrofolate dehydrogenase (NADP+) / methenyltetrahydrofolate cyclohydrolase: folD.
* 5,10-Methylenetetrahydrofolate => 5-Methyltetrahydrofolate. 5-Methyltetrahydrofolate + NAD+ <=> 5,10-Methylenetetrahydrofolate + NADH + H+ (R07168, EC 1.5.1.54). Catalysed by methylenetetrahydrofolate reductase (NADH): metF (LGL98_24480).
* Acetate => Acetyl-CoA. ATP + Acetate + CoA <=> AMP + Diphosphate + Acetyl-CoA (R00235, EC 6.2.1.1). Catalysed by acetyl-CoA synthetase: acs (LGL98_23290).

Modules complete in this genome:
* Phosphate acetyltransferase-acetate kinase pathway, acetyl-CoA => acetate (M00579)
